Pathway: Tryptophan metabolism - Rhodoferax antarcticus
KEGG pathway rac00380
Organism: Rhodoferax antarcticus (Prokaryotes > Bacteria > Betaproteobacteria > Rhodoferax)
The steps and any description are KEGG's general ones. This genome's genes are matched to them by orthology.
Only part of this genome's gene assignments is listed here.
Class: Metabolism > Amino acid metabolism

## Reactions
  2-Oxoadipate => Glutaryl-CoA. 2-Oxoadipate + CoA + NAD+ <=> Glutaryl-CoA + CO2 + NADH + H+ (R01933, EC 1.2.1.-). Catalysed by dihydrolipoyl dehydrogenase: RA876_07710, RA876_10330, RA876_10885; 2-oxoglutarate dehydrogenase E2 component (dihydrolipoamide succinyltransferase): RA876_10890.
  Crotonoyl-CoA => (S)-3-Hydroxybutanoyl-CoA. (S)-3-Hydroxybutanoyl-CoA <=> Crotonoyl-CoA + H2O (R03026, EC 4.2.1.17). Catalysed by enoyl-CoA hydratase: RA876_04370.
  Acetoacetyl-CoA => Acetyl-CoA. 2 Acetyl-CoA <=> CoA + Acetoacetyl-CoA (R00238, EC 2.3.1.9). Catalysed by acetyl-CoA C-acetyltransferase: RA876_04065, RA876_06805, RA876_07905, RA876_10500.
